Protein modification > phosphorylation > CAMK protein kinase superfamily > SNF1-related protein kinase (SnRK2)
Acer truncatum, MapMan bin assignment (PLAZA 5.0)

Identifier: 18.4.5.2
Parent bin: Protein modification > phosphorylation > CAMK protein kinase superfamily

Genes assigned to this bin (6):
Atru.chr5.2827, Atru.chr4.1150, Atru.chr13.1130, Atru.chr3.1358, Atru.chr3.427, Atru.chr9.1195
